Gordonia terrae JH63

Carbohydrate-active enzymes of this genome, by CAZy family (locus or protein name [GenBank protein]).
Taxonomy ID: 2055
Lineage: cellular organisms; Bacteria; Bacillati; Actinomycetota; Actinomycetes; Mycobacteriales; Gordoniaceae; Gordonia
Glycoside Hydrolases (GH) in 36 proteins; GlycosylTransferases (GT) in 58 proteins; Carbohydrate Esterases (CE) in 6 proteins; Carbohydrate-Binding Modules (CBM) in 3 proteins

GH1 (1): GR168_06755 [QHD88057.1]
GH3 (2): GR168_03365 [QHD84543.1]; GR168_20855 [QHD87561.1]
GH13 (3): GR168_14305 (TreY) [QHD86411.1]; GR168_09200 [QHD85539.1]; GR168_09595 [QHD85607.1]
GH15 (2): GR168_15285 [QHD86588.1]; GR168_19510 [QHD87326.1]
GH16 (2): GR168_20145 [QHD88304.1]; GR168_02370 [QHD84369.1]
GH26 (1): GR168_09520 [QHD85593.1]
GH39 (2): GR168_17480 [QHD86973.1]; GR168_04950 [QHD84824.1]
GH57 (1): GR168_15745 [QHD86670.1]
GH63 (1): GR168_22615 [QHD87866.1]
GH65 (1): GR168_06925 [QHD85153.1]
GH76 (1): GR168_05250 [QHD84869.1]
GH77 (1): GR168_16950 (MalQ) [QHD88250.1]
GH178 (1): GR168_18265 [QHD87112.1]
GH183 (3): GR168_21640 [QHD87702.1]; GR168_20755 [QHD87544.1]; GR168_09930 [QHD85667.1]
GHnc (9): GR168_16180 [QHD86747.1]; GR168_07285 [QHD85211.1]; GR168_04560 [QHD84756.1]; GR168_20485 [QHD87499.1]; GR168_06945 [QHD88061.1]; GR168_03975 [QHD84650.1]; GR168_00735 [QHD84097.1]; GR168_08750 [QHD85463.1]; GR168_05810 [QHD84960.1]
GHnc+GH23 (1): GR168_23610 [QHD88469.1]
GT1 (5): GR168_10390 [QHD88133.1]; GR168_08910 [QHD85488.1]; GR168_08890 [QHD85484.1]; GR168_08895 [QHD85485.1]; GR168_22290 [QHD88347.1]
GT2 (15): GR168_02925 [QHD84461.1]; GR168_09510 [QHD85591.1]; GR168_02930 [QHD84462.1]; GR168_08885 [QHD85483.1]; GR168_00740 [QHD84098.1]; GR168_11810 [QHD85990.1]; GR168_08710 [QHD88101.1]; GR168_00705 [QHD87931.1]; GR168_13885 [QHD86335.1]; GR168_04550 [QHD84754.1]; GR168_17845 (MftF) [QHD87036.1]; GR168_21255 [QHD87633.1]; GR168_01690 [QHD84258.1]; GR168_03875 [QHD84633.1]; GR168_01455 [QHD84218.1]
GT4 (16): GR168_15750 [QHD86671.1]; GR168_17475 [QHD86972.1]; GR168_17465 (fragment) [QHD88256.1]; GR168_05070 [QHD84841.1]; GR168_11935 [QHD86008.1]; GR168_20915 [QHD87570.1]; GR168_18275 [QHD88270.1]; GR168_00710 [QHD84092.1]; GR168_14635 [QHD86470.1]; GR168_17490 [QHD86975.1]; GR168_04955 [QHD88021.1]; GR168_15945 (GlgA) [QHD88235.1]; GR168_09285 [QHD85554.1]; GR168_04585 (MshA) [QHD84761.1]; GR168_19870 [QHD87391.1]; GR168_10845 [QHD85821.1]
GT20 (1): GR168_03715 [QHD84607.1]
GT28 (1): GR168_14485 (MurG) [QHD88217.1]
GT35 (1): GR168_11680 (GlgP) [QHD85968.1]
GT39 (1): GR168_06890 [QHD88060.1]
GT51 (2): GR168_02500 [QHD87974.1]; GR168_22185 [QHD87793.1]
GT53 (5): GR168_01520 [QHD87951.1]; GR168_01515 [QHD84229.1]; GR168_01550 [QHD84234.1]; GR168_01540 [QHD87952.1]; GR168_01535 [QHD84232.1]
GT81 (1): GR168_15965 [QHD86711.1]
GT85 (1): GR168_01590 [QHD84241.1]
GT87 (4): GR168_14595 (fragment) [QHD88219.1]; GR168_11900 [QHD86003.1]; GR168_10815 [QHD88140.1]; GR168_02230 [QHD84343.1]
GT89 (1): GR168_01470 [QHD84220.1]
GT119 (2): GR168_14490 (FtsW) [QHD86444.1]; GR168_00175 [QHD84012.1]
GTnc (2): GR168_01445 [QHD84216.1]; GR168_04975 [QHD84826.1]
CE1 (2): GR168_01480 [QHD84222.1]; GR168_07435 [QHD85237.1]
CE5 (1): GR168_20310 [QHD88306.1]
CE14 (2): GR168_07665 (McA) [QHD85276.1]; GR168_16050 (MshB) [QHD86725.1]
CEnc (1): GR168_01475 [QHD84221.1]
CBM48+GH13 (3): GR168_14355 (TreZ) [QHD86421.1]; GR168_09195 (GlgB) [QHD85538.1]; GR168_14300 (GlgX) [QHD86410.1]